Heme biosynthesis in Stigmatella aurantiaca DW43-1

Genome GCF_000165485.1 (Myxococcota); 12 of 14 orthologous groups present.

- GlnS, Glutamyl-tRNA synthetase (COG0008; EC 6.1.1.17): STAUR_RS09365 (WP_002619412.1, 314 aa), STAUR_RS10465 (WP_002617147.1, 562 aa), STAUR_RS16800 (WP_013375733.1, 476 aa)
  tRNA(Glu) + L-glutamate + ATP = L-glutamyl-tRNA(Glu) + AMP + diphosphate
- HemA, Glutamyl-tRNA reductase (COG0373; EC 1.2.1.70): STAUR_RS16680 (WP_013375718.1, 439 aa), STAUR_RS20985 (WP_238536575.1, 429 aa)
  (S)-4-amino-5-oxopentanoate + tRNA(Glu) + NADP(+) = L-glutamyl-tRNA(Glu) + NADPH + H(+)
- HemL, Glutamate-1-semialdehyde aminotransferase (COG0001; EC 5.4.3.8): STAUR_RS03455 (WP_013374300.1, 535 aa), STAUR_RS04065 (WP_002613306.1, 3433 aa), STAUR_RS17670 (WP_013375823.1, 427 aa), STAUR_RS39750 (WP_013378188.1, 428 aa)
  (S)-4-amino-5-oxopentanoate = 5-aminolevulinate
- HemB, Delta-aminolevulinic acid dehydratase (porphobilinogen synthase) (COG0113; EC 4.2.1.24): STAUR_RS22480 (WP_037584203.1, 322 aa)
  2 5-aminolevulinate = porphobilinogen + 2 H2O + H(+)
- HemC, Porphobilinogen deaminase (COG0181; EC 2.5.1.61): STAUR_RS16685 (WP_002617232.1, 314 aa)
  4 porphobilinogen + H2O = hydroxymethylbilane + 4 NH4(+)
- HemD, Uroporphyrinogen-III synthase (COG1587; EC 4.2.1.75): STAUR_RS16690 (WP_013375719.1, 253 aa)
  hydroxymethylbilane = uroporphyrinogen III + H2O
- HemE, Uroporphyrinogen-III decarboxylase (COG0407; EC 4.1.1.37): STAUR_RS29930 (WP_002616430.1, 348 aa)
  uroporphyrinogen III + 4 H(+) = coproporphyrinogen III + 4 CO2
- HemF, Coproporphyrinogen III oxidase, oxygen-dependent (COG0408; EC 1.3.3.3): STAUR_RS05660 (WP_002616871.1, 307 aa)
  coproporphyrinogen III + O2 + 2 H(+) = protoporphyrinogen IX + 2 CO2 + 2 H2O
- HemN, Coproporphyrinogen III oxidase, SAM-dependent (COG0635; EC 1.3.98.3): STAUR_RS08475 (WP_002612836.1, 401 aa), STAUR_RS30990 (WP_013377233.1, 438 aa), STAUR_RS39380 (WP_002612526.1, 427 aa)
  coproporphyrinogen III + 2 S-adenosyl-L-methionine = protoporphyrinogen IX + 2 5'-deoxyadenosine + 2 L-methionine + 2 CO2
- HemY, Protoporphyrinogen IX oxidase (COG1232; EC 1.3.3.4): STAUR_RS08845 (WP_013374877.1, 544 aa), STAUR_RS09485 (WP_002619304.1, 454 aa), STAUR_RS13355 (WP_037584072.1, 438 aa)
  protoporphyrinogen IX + 3 O2 = protoporphyrin IX + 3 H2O2
- HemH, Protoheme ferro-lyase (ferrochelatase) (COG0276; EC 4.99.1.1): STAUR_RS11360 (WP_013375155.1, 364 aa)
- CysG2, Siroheme synthase (precorrin-2 oxidase/ferrochelatase domain) (COG1648; EC 1.3.1.76): STAUR_RS14425 (WP_013375501.1, 214 aa)
  precorrin-2 + NAD(+) = sirohydrochlorin + NADH + 2 H(+)
Not found in this genome: FldA (COG0716), HemJ (COG1981)
